Organism: Aphelocoma coerulescens. Proteins placed by automatic annotation (unreviewed entries).

Member: heparosan-N-sulfate-glucuronate 5-epimerase (EC 5.1.3.17). Genes: Glce (APHCOE_R03570, A0A7K7BR83)
  [heparosan-N-sulfate](n) = [heparan-N-sulfate](n) [RHEA:20197]
Member: [heparan sulfate]-glucosamine N-sulfotransferase (EC 2.8.2.8). Genes: Ndst1 (APHCOE_R13757, A0A7K7BW06)
  alpha-D-glucosaminyl-[heparan sulfate](n) + 3'-phosphoadenylyl sulfate = N-sulfo-alpha-D-glucosaminyl-[heparan sulfate](n) + adenosine 3',5'-bisphosphate + 2 H(+) [RHEA:21980]
Other members. Genes: Ndst2 (APHCOE_R09030, A0A7K7BNV8), Ndst4 (APHCOE_R06777, A0A7K7CA12)

Pathway: heparin biosynthesis (glycan metabolism) in Aphelocoma coerulescens.
